# Chromatin organisation > post-translational histone modification > histone lysine methylation > histone methylation reader activities > histone H3K9 methylation reader (AGDP1)

Organism: Brachypodium distachyon
Source: MapMan bin assignment (PLAZA 5.0)

Genes assigned to this bin (1):
- LOC100841839 (DUF724 domain-containing protein 3)

Identifier: 12.3.3.9.1
Parent bin: Chromatin organisation > post-translational histone modification > histone lysine methylation > histone methylation reader activities
